N-acetylneuraminate degradation in Furfurilactobacillus rossiae DSM 15814

Class: Amino-sugar metabolism. Proteins placed by automatic annotation (unreviewed entries).

Sub-pathway: D-fructose 6-phosphate from N-acetylneuraminate
Step 5 of 5: glucosamine-6-phosphate deaminase (EC 3.5.99.6). Genes: nagB (FD35_GL001701, A0A0R1RIC6)
  alpha-D-glucosamine 6-phosphate + H2O = beta-D-fructose 6-phosphate + NH4(+) [RHEA:12172]
